One subsystem of AGORA2 Lachnospiraceae nov ERR1022277, a genome-scale metabolic model of Lachnospiraceae nov ERR1022277, version 2.01: 14 reactions and 17 genes.
Reactions are grouped by the subsystem they have in other AGORA2 strains.

1. 5-deoxyadenosine nuclosidase
   5-Deoxyadenosine + Water -> 5-deoxyribose + Adenine  (cytoplasm)

2. acetylornithine transaminase, EC 2.6.1.11
   N(2)-acetyl-L-ornithine + 2-Oxoglutarate <-> 2-acetamido-5-oxopentanoate + L-glutamate  (cytoplasm)
   Genes: ERR1022277.contigs.RAST.CDS.2745 or ERR1022277.contigs.RAST.CDS.1092

3. glutamate 5-kinase, EC 2.7.2.11
   ATP + L-glutamate -> ADP + L-Glutamate 5-phosphate  (cytoplasm)
   Genes: ERR1022277.contigs.RAST.CDS.2507

4. Glutamate-5-semialdehyde dehydrogenase, reversible, EC 1.2.1.41
   L-Glutamate 5-phosphate + proton + Nicotinamide adenine dinucleotide phosphate - reduced <-> L-Glutamate 5-semialdehyde + Nicotinamide adenine dinucleotide phosphate + hydrogenphosphate  (cytoplasm)
   Genes: ERR1022277.contigs.RAST.CDS.1920

5. ornithine transacetylase, EC 2.3.1.35
   N(2)-acetyl-L-ornithine + L-glutamate <-> N-acetyl-L-glutamate(2-) + Ornithine  (cytoplasm)
   Genes: ERR1022277.contigs.RAST.CDS.2747

6. acetylglutamate kinase, EC 2.7.2.8
   N-acetyl-L-glutamate(2-) + ATP -> N-acetyl-L-gamma-glutamyl phosphate(3-) + ADP  (cytoplasm)
   Genes: ERR1022277.contigs.RAST.CDS.2746

7. Adenosylmethionine Decarboxylase, EC 4.1.1.50
   S-Adenosyl-L-methionine + proton -> S-Adenosylmethioninamine + Carbon dioxide  (cytoplasm)
   Genes: ERR1022277.contigs.RAST.CDS.2201

8. arginine decarboxylase, EC 4.1.1.19
   L-arginine + proton -> agmatinium(2+) + Carbon dioxide  (cytoplasm)
   Genes: ERR1022277.contigs.RAST.CDS.1541 or ERR1022277.contigs.RAST.CDS.2200

9. agmatinase, EC 3.5.3.11
   agmatinium(2+) + Water -> Putrescine + Urea  (cytoplasm)
   Genes: ERR1022277.contigs.RAST.CDS.2198

10. Carbamate kinase, EC 2.7.2.2
   ATP + Carbon dioxide + Ammonium <-> ADP + Carbamoyl phosphate + 2 proton  (cytoplasm)
   Genes: ERR1022277.contigs.RAST.CDS.1136

11. L-Erythro-4-Hydroxyglutamate:2-Oxoglutarate Aminotransferase, EC 2.6.1.1
   2-Oxoglutarate + erythro-4-hydroxy-L-glutamate(1-) -> 4-hydroxy-2-oxoglutarate(2-) + L-glutamate  (cytoplasm)
   Genes: ERR1022277.contigs.RAST.CDS.1042 or ERR1022277.contigs.RAST.CDS.1378 or ERR1022277.contigs.RAST.CDS.1036

12. methylthioadenosine nucleosidase, EC 3.2.2.16
   5-Methylthioadenosine + Water -> 5-Methylthio-D-ribose + Adenine  (cytoplasm)
   Genes: (ERR1022277.contigs.RAST.CDS.1030 or ERR1022277.contigs.RAST.CDS.2035) and (ERR1022277.contigs.RAST.CDS.1030 or ERR1022277.contigs.RAST.CDS.2035)

13. L-ProlineNADP+ 5-oxidoreductase, EC 1.5.1.2
   Nicotinamide adenine dinucleotide phosphate + L-proline <-> 1-Pyrroline-5-carboxylate + 2 proton + Nicotinamide adenine dinucleotide phosphate - reduced  (cytoplasm)
   Genes: ERR1022277.contigs.RAST.CDS.2164

14. L-ProlineNAD+ 5-Oxidoreductase, EC 1.5.1.2, 1.5.99.8
   Nicotinamide adenine dinucleotide + L-proline -> 1-Pyrroline-5-carboxylate + 2 proton + Nicotinamide adenine dinucleotide - reduced  (cytoplasm)
   Genes: ERR1022277.contigs.RAST.CDS.2164

Subsystem: Arginine and proline metabolism